Aminosugar metabolism in Schwartzia succinivorans DSM 10502
Subsystem of AGORA2 Schwartzia succinivorans DSM 10502, a genome-scale metabolic model of Schwartzia succinivorans DSM 10502, version 2.01. It holds 13 reactions and 15 genes.

- N,N-diacetylchitobiose + H2O <=> 2 N-acetyl-D-glucosamine in the cytosol. Hexosaminidase (EC 3.2.1.52), encoded by BUA83_RS11170.
- N-Acetyl-D-glucosamine 1-phosphate + H+ + UTP => Diphosphate + UDP-N-acetyl-alpha-D-glucosamine(2-) in the cytosol. UDP-N-Acetylglucosamine Diphosphorylase (EC 2.7.7.23), encoded by BUA83_RS02955 and BUA83_RS02955.
- UDP-N-acetyl-alpha-D-glucosamine(2-) <=> UDP-N-acetyl-D-mannosamine in the cytosol. UDP-N-acetylglucosamine 2-epimerase (EC 5.1.3.14), encoded by BUA83_RS07285.
- UDP-N-acetyl-D-mannosamine + Undecaprenyl diphospho N-acetyl-glucosamine <=> N-Acetyl-beta-D-mannosaminyl-1,4-N-acetyl-D- glucosaminyldiphosphoundecaprenol + H+ + UDP in the cytosol. beta-1,4-N-acetylmannosaminyltransferase (EC 2.4.1.187), encoded by BUA83_RS05825.
- H2O + UDP-N-acetyl-alpha-D-glucosamine(2-) <=> N-acetyl-D-mannosamine + H+ + UDP in the cytosol. UDP-N-acetyl-D-glucosamine 2-epimerase (Hydrolysis) (EC 3.2.1.183, 5.1.3.14, 5.1.3.7), encoded by BUA83_RS07285.
- N-acetyl-D-mannosamine + ATP => N-acetyl-D-mannosamine 6-phosphate(2-) + ADP + H+ in the cytosol. N-Acetyl-D-Mannosamine Kinase (EC 2.7.1.60), encoded by BUA83_RS01020.
- N-acetyl-D-mannosamine 6-phosphate(2-) <=> N-acetyl-D-glucosamine 6-phosphate(2-) in the cytosol. N-acetylmannosamine 6-phosphate epimerase (EC 5.1.3.9), encoded by BUA83_RS01010.
- N-acetyl-D-glucosamine 6-phosphate(2-) + H2O => Acetate + D-Glucosamine 6-phosphate in the cytosol. N-Acetylglucosamine-6-Phosphate Deacetylase (EC 3.5.1.25), encoded by BUA83_RS01030.
- D-Glucosamine 6-phosphate + H2O => D-Fructose 6-phosphate + Ammonium in the cytosol. Glucosamine-6-Phosphate Deaminase (EC 3.5.99.6), encoded by BUA83_RS01025.
- D-Fructose 6-phosphate + L-glutamine => D-Glucosamine 6-phosphate + L-glutamate in the cytosol. Glutamine-Fructose-6-Phosphate Transaminase (EC 2.6.1.16), encoded by BUA83_RS10360.
- UDP-N-acetyl-alpha-D-glucosamine(2-) <=> UDP-N-acetyl-D-galactosamine(2-) in the cytosol. UDP-N-Acetylglucosamine 4-Epimerase (EC 5.1.3.7), encoded by BUA83_RS07875 or BUA83_RS00850 or BUA83_RS07770 or BUA83_RS00255.
- (R)-3-Hydroxytetradecanoyl-[acyl-carrier protein] + UDP-N-acetyl-alpha-D-glucosamine(2-) <=> acyl carrier protein + UDP-3-O-(3-hydroxytetradecanoyl)-N-acetylglucosamine in the cytosol. UDP-N-acetylglucosamine acyltransferase (EC 2.3.1.129), encoded by BUA83_RS00455.
- Phosphoenolpyruvate + UDP-N-acetyl-alpha-D-glucosamine(2-) <=> phosphate + UDP-N-acetyl-3-O-(1-carboxyvinyl)-D-glucosamine in the cytosol. UDP-N-acetylglucosamine 1-carboxyvinyltransferase (EC 2.5.1.7), encoded by BUA83_RS07950.